L-histidine degradation into L-glutamate in Streptomyces triticagri

Class: Amino-acid degradation. Proteins placed by automatic annotation (unreviewed entries).

Sub-pathway: N-formimidoyl-L-glutamate from L-histidine
Step 1 of 3: histidine ammonia-lyase (EC 4.3.1.3). Genes: hutH (DY218_29340, A0A372LWT4)
  L-histidine = trans-urocanate + NH4(+) [RHEA:21232]
Step 2 of 3: urocanate hydratase (EC 4.2.1.49). Genes: hutU (DY218_04505, A0A372MAD0)
  4-imidazolone-5-propanoate = trans-urocanate + H2O [RHEA:13101]
Step 3 of 3: imidazolonepropionase (EC 3.5.2.7). Genes: hutI (DY218_04490, A0A372MAE9)
  4-imidazolone-5-propanoate + H2O = N-formimidoyl-L-glutamate [RHEA:23660]
